Coenzyme metabolism > iron-sulfur cluster assembly machinery > cytosolic CIA system > assembly phase
Secale cereale, MapMan bin assignment (PLAZA 5.0)

Identifier: 7.11.3.1
Parent bin: Coenzyme metabolism > iron-sulfur cluster assembly machinery > cytosolic CIA system
Child terms with annotated genes: Coenzyme metabolism > iron-sulfur cluster assembly machinery > cytosolic CIA system > assembly phase > electron donor complex (3); Coenzyme metabolism > iron-sulfur cluster assembly machinery > cytosolic CIA system > assembly phase > scaffold protein (NBP35) (2)

Coenzyme metabolism > iron-sulfur cluster assembly machinery > cytosolic CIA system > assembly phase > electron donor complex (3):
- GWHGASIY011869
- GWHGASIY015868
- GWHGASIY017434

Coenzyme metabolism > iron-sulfur cluster assembly machinery > cytosolic CIA system > assembly phase > scaffold protein (NBP35) (2):
- GWHGASIY009400
- GWHGASIY032063
